A KEGG organism pathway
Organism: Streptomyces atratus (Prokaryotes > Bacteria > Actinomycetota > Streptomyces)
Genes are placed on KEGG's reference pathway by orthology. The organism may not use every step.
Only part of this genome's gene assignments is listed here.

Reactions:
* Pretetramid => 6-Methylpretetramide. S-Adenosyl-L-methionine + Pretetramid <=> S-Adenosyl-L-homocysteine + 6-Methylpretetramide (R09189, EC 2.1.1.-). Catalysed by C-methyltransferase: C5746_03005.

Name of this pathway: Tetracycline biosynthesis - Streptomyces atratus
KEGG pathway sata00253
Class: Metabolism > Metabolism of terpenoids and polyketides
